Pathway: Glycolysis / Gluconeogenesis - Actinobacillus indolicus
KEGG pathway aio00010
Organism: Actinobacillus indolicus (Prokaryotes > Bacteria > other Gammaproteobacteria > Actinobacillus)
The steps and any description are KEGG's general ones. This genome's genes are matched to them by orthology.
Class: Metabolism > Carbohydrate metabolism

Glycolysis is the process of converting glucose into pyruvate and generating small amounts of ATP (energy) and NADH (reducing power). It is a central pathway that produces important precursor metabolites: six-carbon compounds of glucose-6P and fructose-6P and three-carbon compounds of glycerone-P, glyceraldehyde-3P, glycerate-3P, phosphoenolpyruvate, and pyruvate. Acetyl-CoA, another important precursor metabolite, is produced by oxidative decarboxylation of pyruvate. When the enzyme genes of this pathway are examined in completely sequenced genomes, the reaction steps of three-carbon compounds from glycerone-P to pyruvate form a conserved core module, which is found in almost all organisms and which sometimes contains operon structures in bacterial genomes. Gluconeogenesis is a synthesis pathway of glucose from noncarbohydrate precursors. It is essentially a reversal of glycolysis with minor variations of alternative paths.

Gluconeogenesis, oxaloacetate => fructose-6P (module M00003, complete in this genome)
1. Oxaloacetate => Phosphoenolpyruvate. ATP + Oxaloacetate <=> ADP + Phosphoenolpyruvate + CO2 (R00341, EC 4.1.1.49). Catalysed by phosphoenolpyruvate carboxykinase (ATP): pckA (EXH44_01105).
2. Phosphoenolpyruvate <=> 2-Phospho-D-glycerate. 2-Phospho-D-glycerate <=> Phosphoenolpyruvate + H2O (R00658, EC 4.2.1.11). Catalysed by enolase 1/2/3: eno (EXH44_02850).
3. 2-Phospho-D-glycerate <=> 3-Phospho-D-glycerate (R01518, EC 5.4.2.11). Catalysed by 2,3-bisphosphoglycerate-dependent phosphoglycerate mutase: EXH44_01445.
4. 3-Phospho-D-glycerate <=> 3-Phospho-D-glyceroyl phosphate. ATP + 3-Phospho-D-glycerate <=> ADP + 3-Phospho-D-glyceroyl phosphate (R01512, EC 2.7.2.3). Catalysed by phosphoglycerate kinase: EXH44_02520.
5. 3-Phospho-D-glyceroyl phosphate <=> D-Glyceraldehyde 3-phosphate. D-Glyceraldehyde 3-phosphate + Orthophosphate + NAD+ <=> 3-Phospho-D-glyceroyl phosphate + NADH + H+ (R01061, EC 1.2.1.12). Catalysed by glyceraldehyde 3-phosphate dehydrogenase (phosphorylating): gapA (EXH44_01465).
6. D-Glyceraldehyde 3-phosphate <=> Glycerone phosphate (R01015, EC 5.3.1.1). Catalysed by triosephosphate isomerase (TIM): tpiA (EXH44_04810).
7. Glycerone phosphate + D-Glyceraldehyde 3-phosphate <=> D-Fructose 1,6-bisphosphate. D-Fructose 1,6-bisphosphate <=> Glycerone phosphate + D-Glyceraldehyde 3-phosphate (R01068, EC 4.1.2.13). Catalysed by fructose-bisphosphate aldolase, class II: fbaA (EXH44_02515).
8. D-Fructose 1,6-bisphosphate => D-Fructose 6-phosphate. D-Fructose 1,6-bisphosphate + H2O <=> D-Fructose 6-phosphate + Orthophosphate (R00762, EC 3.1.3.11). Catalysed by fructose-1,6-bisphosphatase II: glpX (EXH44_00340); fructose-1,6-bisphosphatase I: EXH44_07170.

Pyruvate oxidation, pyruvate => acetyl-CoA (module M00307, complete in this genome)
1. Pyruvate + Thiamin diphosphate => 2-(alpha-Hydroxyethyl)thiamine diphosphate. Pyruvate + Thiamin diphosphate <=> 2-(alpha-Hydroxyethyl)thiamine diphosphate + CO2 (R00014, EC 1.2.4.1). Catalysed by pyruvate dehydrogenase E1 component: aceE (EXH44_00135).
2. 2-(alpha-Hydroxyethyl)thiamine diphosphate + Enzyme N6-(lipoyl)lysine <=> [Dihydrolipoyllysine-residue acetyltransferase] S-acetyldihydrolipoyllysine + Thiamin diphosphate (R03270, EC 1.2.4.1). Catalysed by pyruvate dehydrogenase E1 component: aceE.
3. [Dihydrolipoyllysine-residue acetyltransferase] S-acetyldihydrolipoyllysine <=> Acetyl-CoA + Enzyme N6-(dihydrolipoyl)lysine. Acetyl-CoA + Enzyme N6-(dihydrolipoyl)lysine <=> CoA + [Dihydrolipoyllysine-residue acetyltransferase] S-acetyldihydrolipoyllysine (R02569, EC 2.3.1.12). Catalysed by pyruvate dehydrogenase E2 component (dihydrolipoyllysine-residue acetyltransferase): aceF (EXH44_00140).
  Alternative to steps 1-3: Pyruvate => Acetyl-CoA. Pyruvate + CoA + NAD+ <=> Acetyl-CoA + CO2 + NADH + H+ (R00209, EC 1.2.1.104). Catalysed by pyruvate dehydrogenase E1 component: aceE; dihydrolipoyl dehydrogenase: lpdA (EXH44_00145); pyruvate dehydrogenase E2 component (dihydrolipoyllysine-residue acetyltransferase): aceF.
4. Enzyme N6-(dihydrolipoyl)lysine <=> Enzyme N6-(lipoyl)lysine. Enzyme N6-(dihydrolipoyl)lysine + NAD+ <=> Enzyme N6-(lipoyl)lysine + NADH + H+ (R07618, EC 1.8.1.4). Catalysed by dihydrolipoyl dehydrogenase: lpdA.

Glycolysis (Embden-Meyerhof pathway), glucose => pyruvate (module M00001, partly present)
1. alpha-D-Glucose => alpha-D-Glucose 6-phosphate. Reaction R01786 or R02189 or R09085. No gene is listed for this step.
2. alpha-D-Glucose 6-phosphate <=> D-Fructose 6-phosphate (R13199, EC 5.3.1.9). Catalysed by glucose-6-phosphate isomerase: EXH44_07820.
3. D-Fructose 6-phosphate => D-Fructose 1,6-bisphosphate. ATP + D-Fructose 6-phosphate <=> ADP + D-Fructose 1,6-bisphosphate (R00756, EC 2.7.1.11). Catalysed by 6-phosphofructokinase 1: pfkA (EXH44_08140).
4. D-Fructose 1,6-bisphosphate <=> Glycerone phosphate + D-Glyceraldehyde 3-phosphate. Reaction R01068 (fbaA), as in step 7 of module M00003.
5. Glycerone phosphate <=> D-Glyceraldehyde 3-phosphate. Reaction R01015 (tpiA), as in step 6 of module M00003.
6. D-Glyceraldehyde 3-phosphate <=> 3-Phospho-D-glyceroyl phosphate. Reaction R01061 (gapA), as in step 5 of module M00003.
7. 3-Phospho-D-glyceroyl phosphate <=> 3-Phospho-D-glycerate. Reaction R01512 (EXH44_02520), as in step 4 of module M00003.
8. 3-Phospho-D-glycerate <=> 2-Phospho-D-glycerate. Reaction R01518 (EXH44_01445), as in step 3 of module M00003.
9. 2-Phospho-D-glycerate <=> Phosphoenolpyruvate. Reaction R00658 (eno), as in step 2 of module M00003.
10. Phosphoenolpyruvate => Pyruvate. ATP + Pyruvate <=> ADP + Phosphoenolpyruvate (R00200, EC 2.7.1.40). Catalysed by pyruvate kinase: pyk (EXH44_01800).

Further reactions
  alpha-D-Glucose <=> beta-D-Glucose (R01602, EC 5.1.3.3). Catalysed by aldose 1-epimerase: EXH44_08555.
  alpha-D-Glucose 6-phosphate <=> beta-D-Glucose 6-phosphate (R02739, EC 5.1.3.15, 5.3.1.9). Catalysed by glucose-6-phosphate 1-epimerase: EXH44_03070; glucose-6-phosphate isomerase: EXH44_07820.
  alpha-D-Glucose 6-phosphate <=> beta-D-Fructose 6-phosphate (R02740, EC 5.3.1.9). Catalysed by glucose-6-phosphate isomerase: EXH44_07820.
  Acetate => Acetyl-CoA. ATP + Acetate + CoA <=> AMP + Diphosphate + Acetyl-CoA (R00235, EC 6.2.1.1). Catalysed by acetyl-CoA synthetase: acs (EXH44_06590).
  Ethanol <=> Acetaldehyde. Ethanol + NAD+ <=> Acetaldehyde + NADH + H+ (R00754, EC 1.1.1.1). Catalysed by acetaldehyde dehydrogenase / alcohol dehydrogenase: adhE (EXH44_06530).
  D-Glucose => alpha-D-Glucose 6-phosphate. Protein N(pi)-phospho-L-histidine + D-Glucose <=> Protein histidine + alpha-D-Glucose 6-phosphate (R02738, EC 2.7.1.199). Catalysed by sugar PTS system EIIA component: EXH44_03880.
  Salicin => Salicin 6-phosphate. Protein N(pi)-phospho-L-histidine + Salicin <=> Protein histidine + Salicin 6-phosphate (R04394, EC 2.7.1.-). Catalysed by sugar PTS system EIIA component: EXH44_03880.
  Arbutin => Arbutin 6-phosphate. Protein N(pi)-phospho-L-histidine + Arbutin <=> Protein histidine + Arbutin 6-phosphate (R05132, EC 2.7.1.-). Catalysed by sugar PTS system EIIA component: EXH44_03880.

Modules complete in this genome
  Glycolysis, core module involving three-carbon compounds (M00002)
  Gluconeogenesis, oxaloacetate => fructose-6P (M00003)
  Pyruvate oxidation, pyruvate => acetyl-CoA (M00307)
